Organism: Solanum lycopersicum
Source: MapMan bin assignment (MapMan store resource 539)

Genes assigned to this bin (1):
- Solyc05g051340

MapMan bin: RNA processing > organelle machinery > pre-RNA splicing > mitochondrial RNA splicing > splicing factor (MISF26)
Identifier: 16.6.1.2.11
Parent bin: RNA processing > organelle machinery > pre-RNA splicing > mitochondrial RNA splicing
